A KEGG organism pathway
Organism: Streptomyces dengpaensis (Prokaryotes > Bacteria > Actinomycetota > Streptomyces)
The steps and any description are KEGG's general ones. This genome's genes are matched to them by orthology.

## Reactions
3-Hydroxy-3-(4-methylpent-3-en-1-yl)glutaryl-CoA => 7-Methyl-3-oxo-6-octenoyl-CoA. 3-Hydroxy-3-(4-methylpent-3-en-1-yl)glutaryl-CoA <=> 7-Methyl-3-oxo-6-octenoyl-CoA + Acetate (R08090, EC 4.1.3.4). Catalysed by hydroxymethylglutaryl-CoA lyase: C4B68_25765.
7-Methyl-3-oxo-6-octenoyl-CoA => 5-Methylhex-4-enoyl-CoA. 7-Methyl-3-oxo-6-octenoyl-CoA + CoA <=> 5-Methylhex-4-enoyl-CoA + Acetyl-CoA (R08091, EC 2.3.1.16). Catalysed by acetyl-CoA acyltransferase: C4B68_09365, C4B68_28200, C4B68_30115, C4B68_34930.
(2E)-5-Methylhexa-2,4-dienoyl-CoA => 3-Hydroxy-5-methylhex-4-enoyl-CoA. (2E)-5-Methylhexa-2,4-dienoyl-CoA + H2O <=> 3-Hydroxy-5-methylhex-4-enoyl-CoA (R08093, EC 4.2.1.17). Catalysed by enoyl-CoA hydratase: C4B68_11970; 3-hydroxyacyl-CoA dehydrogenase / enoyl-CoA hydratase / 3-hydroxybutyryl-CoA epimerase: C4B68_04965.
3-Hydroxy-5-methylhex-4-enoyl-CoA => 5-Methyl-3-oxo-4-hexenoyl-CoA. 3-Hydroxy-5-methylhex-4-enoyl-CoA + NAD+ <=> 5-Methyl-3-oxo-4-hexenoyl-CoA + NADH + H+ (R08094, EC 1.1.1.35). Catalysed by 3-hydroxyacyl-CoA dehydrogenase / enoyl-CoA hydratase / 3-hydroxybutyryl-CoA epimerase: C4B68_04965.
5-Methyl-3-oxo-4-hexenoyl-CoA => 3-Methylcrotonyl-CoA. 5-Methyl-3-oxo-4-hexenoyl-CoA + CoA <=> 3-Methylcrotonyl-CoA + Acetyl-CoA (R08095, EC 2.3.1.16). Catalysed by acetyl-CoA acyltransferase: C4B68_09365, C4B68_28200, C4B68_30115, C4B68_34930.
cis-2-Methyl-5-isopropylhexa-2,5-dienoyl-CoA => 3-Hydroxy-2,6-dimethyl-5-methylene-heptanoyl-CoA. cis-2-Methyl-5-isopropylhexa-2,5-dienoyl-CoA + H2O <=> 3-Hydroxy-2,6-dimethyl-5-methylene-heptanoyl-CoA (R06411, EC 4.2.1.17). Catalysed by enoyl-CoA hydratase: C4B68_11970; 3-hydroxyacyl-CoA dehydrogenase / enoyl-CoA hydratase / 3-hydroxybutyryl-CoA epimerase: C4B68_04965.
trans-2-Methyl-5-isopropylhexa-2,5-dienoyl-CoA => 3-Hydroxy-2,6-dimethyl-5-methylene-heptanoyl-CoA. trans-2-Methyl-5-isopropylhexa-2,5-dienoyl-CoA + H2O <=> 3-Hydroxy-2,6-dimethyl-5-methylene-heptanoyl-CoA (R06412, EC 4.2.1.17). Catalysed by enoyl-CoA hydratase: C4B68_11970; 3-hydroxyacyl-CoA dehydrogenase / enoyl-CoA hydratase / 3-hydroxybutyryl-CoA epimerase: C4B68_04965.

Name of this pathway: Pinene, camphor and geraniol degradation - Streptomyces dengpaensis
KEGG pathway sdx00907
Class: Metabolism > Metabolism of terpenoids and polyketides
